EMBL GEMs Mycetocola reblochoni REB411: Nucleotide Metabolism
Organism: Mycetocola reblochoni REB411
3 reactions and 3 genes.
The model file names no subsystems; reactions are grouped by the subsystem or pathway that their identifiers have in BiGG, VMH, KEGG or MetaCyc, so a group may be only a fragment of its pathway.

1. Adenylate kinase (Inorganic triphosphate), EC 2.7.4.3
   AMP + Inorganic triphosphate ⇌ ADP + Diphosphate  (cytosol)
   Genes: WP_087135797.1

2. CTP synthase  NH3, EC 6.3.4.2
   ATP + Ammonium + UTP → ADP + CTP + 2 H+ + Phosphate  (cytosol)
   Genes: WP_087136520.1

3. 5-Methylcytosine aminohydrolase, EC 3.5.4.1
   H+ + H2O + 5-Methylcytosine ⇌ Ammonium + Thymine  (cytosol)
   Genes: WP_087136478.1

Genes: WP_087135797.1, WP_087136520.1, WP_087136478.1